Heparin biosynthesis in Ophiophagus hannah

Class: Glycan metabolism. Proteins placed by automatic annotation (unreviewed entries).

Member: heparosan-N-sulfate-glucuronate 5-epimerase (EC 5.1.3.17). Genes: GLCE (L345_11349, V8NMI8)
  [heparosan-N-sulfate](n) = [heparan-N-sulfate](n) [RHEA:20197]
Member: [heparan sulfate]-glucosamine N-sulfotransferase (EC 2.8.2.8). Genes: Ndst1 (L345_02872, V8PAE2)
  alpha-D-glucosaminyl-[heparan sulfate](n) + 3'-phosphoadenylyl sulfate = N-sulfo-alpha-D-glucosaminyl-[heparan sulfate](n) + adenosine 3',5'-bisphosphate + 2 H(+) [RHEA:21980]
Other members. Genes: NDST2 (L345_05528, V8P2D1)
